Dimethylallyl diphosphate biosynthesis in Sphingobium fluviale

Class: Isoprenoid biosynthesis. Proteins placed by automatic annotation (unreviewed entries).

Sub-pathway: dimethylallyl diphosphate from (2E)-4-hydroxy-3-methylbutenyl diphosphate
Step 1 of 1: 4-hydroxy-3-methylbut-2-enyl diphosphate reductase (EC 1.17.7.4). Genes: ispH (EQG66_06765, A0A4Q1KIQ7), ispH (EQG66_04405, A0A4Q1KJE8)
  isopentenyl diphosphate + 2 oxidized [2Fe-2S]-[ferredoxin] + H2O = (2E)-4-hydroxy-3-methylbut-2-enyl diphosphate + 2 reduced [2Fe-2S]-[ferredoxin] + 2 H(+) [RHEA:24488]
  dimethylallyl diphosphate + 2 oxidized [2Fe-2S]-[ferredoxin] + H2O = (2E)-4-hydroxy-3-methylbut-2-enyl diphosphate + 2 reduced [2Fe-2S]-[ferredoxin] + 2 H(+) [RHEA:24825]
